Organism: Mesorhizobium loti. Proteins placed by automatic annotation (unreviewed entries).

Sub-pathway: protoheme from protoporphyrin-IX
Step 1 of 1: protoporphyrin ferrochelatase (EC 4.98.1.1); coproporphyrin ferrochelatase (EC 4.99.1.9). Genes: hemH (AU467_00990, A0A101KXP3), hemH (C8D77_101677, A0A8E3B791)
  heme b + 2 H(+) = protoporphyrin IX + Fe(2+) [RHEA:22584]
  Fe-coproporphyrin III + 2 H(+) = coproporphyrin III + Fe(2+) [RHEA:49572]

Pathway: protoheme biosynthesis (porphyrin-containing compound metabolism) in Mesorhizobium loti.
